A KEGG organism pathway
Organism: Polystyrenella longa (Prokaryotes > Bacteria > Planctomycetota > Polystyrenella)
The steps and any description are KEGG's general ones. This genome's genes are matched to them by orthology.
Only part of this genome's gene assignments is listed here.

[Interactions and regulation (reference wiring, genes placed by orthology)]
- Orthophosphate is linked to the complex of pstB3 + pstA + pstC + pstS (relation type not given).
- Lipopolysaccharide is linked to the complex of tagH + tagG (relation type not given).
- Sodium cation is linked to ybhF_1/ybhF_5 (relation type not given).
- Molybdate is linked to the complex of cysA + cysW + Pla110_21830 [modA] (relation type not given).
- Lipoprotein is linked to the complex of lolD_2/lolD_6/Pla110_46090 [lolD] + lolE (relation type not given).
- Lipopolysaccharide is linked to the complex of lptB + Pla110_35520 [lptF] (relation type not given).
- Phospholipid is linked to mlaE (relation type not given).
- Zinc cation/Manganese/Fe2+ is linked to the complex of znuC + mntB_1 + mntB_2 + troA (relation type not given).
- AI-2/D-Ribose/D-Xylose is linked to the complex of rbsA_1/rbsA_2 + rbsC_1/rbsC_3/rbsC_4 + rbsB_1/alsB/rbsB_2 (relation type not given).
- Cobalt ion is linked to the complex of cbiQ + nikMN + cbiO (relation type not given).
- Nickel is linked to the complex of cbiQ + nikMN + cbiO (relation type not given).
- D-Rhamnose is linked to the complex of mglA + rbsC_2 + ytfT + lsrB (relation type not given).

[Genes]
- cbiO (Pla110_28950): cobalt/nickel transport system ATP-binding protein [K02006]
- nikMN (Pla110_28930): cobalt/nickel transport system permease protein [K02007]
- cbiQ (Pla110_28940): cobalt/nickel transport system permease protein [K02008]
- cysA (Pla110_28440): Sulfate\/thiosulfate import ATP-binding protein CysA [K02017; EC 7.3.2.5]
- cysW (Pla110_21820): molybdate transport system permease protein [K02018]
- Pla110_21830: Putative binding protein precursor [K02020]
- pstB3 (Pla110_04200): Phosphate import ATP-binding protein PstB 3 [K02036; EC 7.3.2.1]
- pstC (Pla110_04220): phosphate transport system permease protein [K02037]
- pstA (Pla110_04210): phosphate transport system permease protein [K02038]
- pstS (Pla110_04230): phosphate transport system substrate-binding protein [K02040]
- mlaE (Pla110_15720): phospholipid/cholesterol/gamma-HCH transport system permease protein [K02066]
- lptB (Pla110_06550): Lipopolysaccharide export system ATP-binding protein LptB [K06861; EC 7.5.2.5]
- Pla110_35520: putative permease YjgP/YjgQ family protein [K07091]
- tagG (Pla110_09020): homopolymeric O-antigen transport system permease protein [K09690]
- tagH (Pla110_09010): Teichoic acids export ATP-binding protein TagH [K09691; EC 7.5.2.14]
- ybhF_1 (Pla110_04260): putative ABC transporter ATP-binding protein YbhF [K09697; EC 7.2.2.4]
- ybhF_5 (Pla110_32210): putative ABC transporter ATP-binding protein YbhF [K09697; EC 7.2.2.4]
- lolE (Pla110_46080): lipoprotein-releasing system permease protein [K09808]
- lolD_2 (Pla110_27740): lipoprotein-releasing system ATP-binding protein [K09810; EC 7.6.2.-]
- Pla110_46090: lipoprotein-releasing system ATP-binding protein [K09810; EC 7.6.2.-]
- lolD_6 (Pla110_46180): lipoprotein-releasing system ATP-binding protein [K09810; EC 7.6.2.-]
- rbsB_1 (Pla110_04370): ribose transport system substrate-binding protein [K10439]
- alsB (Pla110_26740): ribose transport system substrate-binding protein [K10439]
- rbsB_2 (Pla110_28360): ribose transport system substrate-binding protein [K10439]
- rbsC_1 (Pla110_04380): ribose transport system permease protein [K10440]
- rbsC_3 (Pla110_26730): ribose transport system permease protein [K10440]
- rbsC_4 (Pla110_28380): ribose transport system permease protein [K10440]
- rbsA_1 (Pla110_04390): Ribose import ATP-binding protein RbsA [K10441; EC 7.5.2.7]
- rbsA_2 (Pla110_28370): Ribose import ATP-binding protein RbsA [K10441; EC 7.5.2.7]
- lsrB (Pla110_06380): rhamnose transport system substrate-binding protein [K10559]
- ytfT (Pla110_06400): rhamnose transport system permease protein [K10560]
- rbsC_2 (Pla110_06390): rhamnose transport system permease protein [K10561]
- mglA (Pla110_06410): rhamnose transport system ATP-binding protein [K10562; EC 7.5.2.-]
- msbA_1 (Pla110_00800): Lipid A export ATP-binding\/permease protein MsbA [K11085; EC 7.5.2.6]
- troA (Pla110_25720): manganese/zinc/iron transport system substrate-binding protein [K11707]
- mntB_2 (Pla110_25700): manganese/zinc/iron transport system permease protein [K11708]
- mntB_1 (Pla110_25690): manganese/zinc/iron transport system permease protein [K11709]
- znuC (Pla110_25710): High-affinity zinc uptake system ATP-binding protein ZnuC [K11710; EC 7.2.2.5]

The pathway described above: ABC transporters - Polystyrenella longa
KEGG pathway plon02010
Class: Environmental Information Processing > Membrane transport
